Pathway: Streptomycin biosynthesis - Wielerella bovis
KEGG pathway wbo00521
Organism: Wielerella bovis (Prokaryotes > Bacteria > Betaproteobacteria > Wielerella)
The steps and any description are KEGG's general ones. This genome's genes are matched to them by orthology.
Class: Metabolism > Biosynthesis of other secondary metabolites

Streptomycin is an aminocyclitol-aminoglycoside antibiotic produced by Streptomyces griseus. Streptomycin consists of aminocyclitol (streptidine), 6-deoxyhexose (streptose), and N-methyl-L-glucosamine moieties, which are formed by independent biosynthetic pathways. All of the moieties are derived from D-glucose. The streptidine moiety is synthesized via myo-inositol, which is then oxidized at C-1 and transaminated to give scyllo-inosamine. After phosphorylation, the compound is transamidinated by arginine. The same procedure is repeated at the C-3 position. The streptose moiety is made from D-glucose via a dTDP-glucose pathway. The exact biosynthetic route for the N-methyl-L-glucosamine moiety is unknown, though the biosynthetic gene cluster have been proposed.

## dTDP-L-Rha biosynthesis, Glc-1P => dTDP-L-Rha (module M00793, complete in this genome)
(1) D-Glucose 1-phosphate => dTDP-glucose. dTTP + D-Glucose 1-phosphate <=> Diphosphate + dTDP-glucose (R02328, EC 2.7.7.24). Catalysed by glucose-1-phosphate thymidylyltransferase: rfbA (MIS45_02080).
(2) dTDP-glucose => dTDP-4-oxo-6-deoxy-D-glucose. dTDP-glucose <=> dTDP-4-oxo-6-deoxy-D-glucose + H2O (R06513, EC 4.2.1.46). Catalysed by dTDP-glucose 4,6-dehydratase: rfbB (MIS45_03470).
(3) dTDP-4-oxo-6-deoxy-D-glucose <=> dTDP-4-dehydro-beta-L-rhamnose (R06514, EC 5.1.3.13). Catalysed by dTDP-4-dehydrorhamnose 3,5-epimerase: rfbC (MIS45_03630).
(4) dTDP-4-dehydro-beta-L-rhamnose => dTDP-L-rhamnose. dTDP-L-rhamnose + NADP+ <=> dTDP-4-dehydro-beta-L-rhamnose + NADPH + H+ (R02777, EC 1.1.1.133). Catalysed by dTDP-4-dehydrorhamnose reductase: rfbD (MIS45_03640).

## Further reactions
  1D-myo-Inositol 3-phosphate => myo-Inositol. 1D-myo-Inositol 3-phosphate + H2O <=> myo-Inositol + Orthophosphate (R01187, EC 3.1.3.25). Catalysed by myo-inositol-1(or 4)-monophosphatase: MIS45_06545, MIS45_07265.
  D-Glucose => D-Glucose 6-phosphate. ATP + D-Glucose <=> ADP + D-Glucose 6-phosphate (R00299, EC 2.7.1.2). Catalysed by glucokinase: MIS45_01355.

## Compounds on the reference map, across all species
D-Glucose; D-Glucose 6-phosphate; D-Glucose 1-phosphate; myo-Inositol; Streptomycin; dTDP-4-dehydro-beta-L-rhamnose; 2,4,6/3,5-Pentahydroxycyclohexanone; dTDP-glucose; Streptidine 6-phosphate; Streptomycin 6-phosphate; 1-Amino-1-deoxy-scyllo-inositol; Dihydrostreptomycin 6-phosphate; 1-Amino-1-deoxy-scyllo-inositol 4-phosphate; 1-Guanidino-1-deoxy-scyllo-inositol 4-phosphate; 1D-1-Guanidino-3-amino-1,3-dideoxy-scyllo-inositol; dTDP-L-rhamnose; dTDP-L-dihydrostreptose; 1D-myo-Inositol 3-phosphate; 1-Guanidino-1-deoxy-scyllo-inositol; 1D-1-Guanidino-1-deoxy-3-dehydro-scyllo-inositol; O-(1->4)-alpha-L-Dihydrostreptosyl-streptidine 6-phosphate; NDP-N-methyl-L-glucosamine; N1-Amidinostreptamine 6-phosphate; dTDP-4-oxo-6-deoxy-D-glucose

## Modules complete in this genome
  dTDP-L-Rha biosynthesis, Glc-1P => dTDP-L-Rha (M00793)

## Related pathways
  Polyketide sugar unit biosynthesis
